Folate transport and metabolism - Acidiphilium multivorum
KEGG pathway amv04981
Organism: Acidiphilium multivorum (Prokaryotes > Bacteria > Alphaproteobacteria > Acidiphilium)
Projected from a reference pathway through KEGG orthologs, so not all of it need apply to this organism.
Only part of this genome's gene assignments is listed here.
Class: Organismal Systems > Digestive system

[Genes]
- metH (ACMV_17440): methionine synthase [K00548; EC 2.1.1.13]
- glyA (ACMV_23680): glycine hydroxymethyltransferase [K00600; EC 2.1.2.1]
